Reactions with no subsystem in Luteibacter yeojuensis SU11
Subsystem of EMBL GEMs Luteibacter yeojuensis SU11, a genome-scale metabolic model of Luteibacter yeojuensis SU11. It holds 19 reactions and 12 genes.

- H+ + NADH + Ammonium + Pyruvate -> L-Alanine + H2O + NAD+ in the cytosol. L-alanine dehydrogenase (EC 1.4.1.1), encoded by WP_045829905.1.
- 0.000215957 10-Formyltetrahydrofolate + 0.497466 L-Alanine + 0.000215957 S-Adenosyl-L-methionine + 0.286451 L-Arginine + 0.233442 L-Asparagine + 0.233442 L-Aspartate + 52.4155 ATP + 0.00504062 Calcium + 0.00504062 Chloride + 0.000557809 CoA + 9.68419e-05 Co2+ + 0.129292 CTP + 0.000686609 Cu2+ + 0.0886878 L-Cysteine + 0.0253397 DATP + 0.0261638 DCTP + 0.0261638 DGTP + 0.0253397 DTTP + 0.000215957 FAD + 0.00650293 Fe2+ + 0.00756142 Fe3+ + 0.254849 L-Glutamine + 0.254849 L-Glutamate + 0.59329 Glycine + 0.208303 GTP + 47.0666 H2O + 0.0917461 L-Histidine + 0.281354 L-Isoleucine + 0.189029 Potassium + 0.436303 L-Leucine + 0.332324 L-Lysine + 0.148832 L-Methionine + 0.00840103 Magnesium + 0.000215957 5,10-Methylenetetrahydrofolate + 0.000669178 Mn2+ + 9.68419e-05 Menaquinol 8 + 0.00177318 NAD+ + 0.000432883 NADP+ + 0.179414 L-Phenylalanine + 0.214074 L-Proline + 0.000215957 Pyridoxal 5'-phosphate + 0.000215957 Riboflavin + 0.208977 L-Serine + 0.004201 Sulfate + 0.000215957 5,6,7,8-Tetrahydrofolate + 0.000215957 Thiamine diphosphate + 0.245675 L-Threonine + 0.0550478 L-Tryptophan + 0.133541 L-Tyrosine + 0.0968419 Undecaprenyl-diphospho-N-acetylmuramoyl-(N-acetylglucosamine)-L-ala-D-glu-meso-2,6-diaminopimeloyl-D-ala-D-ala + 0.139553 UTP + 0.409798 L-Valine + 0.000330231 Zinc -> 52.2462 ADP + 52.2462 H+ + 52.242 Phosphate + 0.749462 Diphosphate in the cytosol. Biomass reaction, no gene assigned.
- (S)-3-Hydroxydodecanoyl-CoA <-> H2O + Trans Dodec 2 enoyl CoA in the cytosol. 3 hydroxyacyl CoA dehydratase  3 hydroxydodecanoyl CoA, encoded by WP_045830491.1.
- Reduced FMN + NADP+ -> FMN + H+ + NADPH in the cytosol. NAD(P)H-flavin oxidoreductase (EC 1.5.1.39), encoded by WP_045830496.1.
- Glutaredoxin (oxidized) + 2 Reduced glutathione -> Glutaredoxin (reduced) + Oxidized glutathione in the cytosol. Glutaredoxin reductase (EC 1.8.4.2), encoded by WP_045827899.1 or WP_045830321.1.
- 2 Reduced glutathione + S-Sulfo-L-cysteine <-> L-Cysteine + Oxidized glutathione + H+ + Sulfite in the cytosol. SCYSSL, no gene assigned.
- Oxidized glutathione + 2 H2O <-> 2 Reduced glutathione + Hydrogen peroxide in the extracellular space. Glutathione peroxidase, encoded by WP_045830408.1.
- Acetoacetyl-CoA + H+ + NADH <-> NAD+ + S 3 Hydroxybutyryl CoA in the cytosol. 3 hydroxyacyl CoA dehydrogenase  acetoacetyl CoA, encoded by WP_045830855.1.
- S 3 Hydroxybutyryl CoA <-> Crotonoyl-CoA + H2O in the cytosol. 3 hydroxyacyl CoA dehydratase  3 hydroxybutanoyl CoA, encoded by WP_045830491.1.
- (S)-2-Acetolactate + H+ + NADPH -> (R)-2,3-Dihydroxy-3-methylbutanoate + NADP+ in the cytosol. Acetohydroxy acid isomeroreductase (EC 1.1.1.86), encoded by WP_045828199.1.
- 3-Oxohexanoyl-CoA + CoA -> Acetyl-CoA + Butanoyl-CoA in the cytosol. 3-ketoacyl-CoA thiolase (EC 2.3.1.9), encoded by WP_045830781.1 or WP_045830902.1.
- Acetoacetyl-CoA + Acetyl-CoA + H2O -> CoA + H+ + Hydroxymethylglutaryl CoA in the cytosol. Hydroxymethylglutaryl CoA synthase (ir) (EC 2.3.3.10), no gene assigned.
- 3-Oxooctanoyl-CoA + CoA -> Acetyl-CoA + Hexanoyl-CoA (n-C6:0CoA) in the cytosol. 3-ketoacyl-CoA thiolase (EC 2.3.1.9), encoded by WP_045830781.1.
- 3-Oxodecanoyl-CoA + CoA -> Acetyl-CoA + Octanoyl-CoA (n-C8:0CoA) in the cytosol. 3-ketoacyl-CoA thiolase (EC 2.3.1.9), encoded by WP_045830781.1.
- 3-Oxododecanoyl-CoA + CoA -> Acetyl-CoA + Decanoyl-CoA (n-C10:0CoA) in the cytosol. 3-ketoacyl-CoA thiolase (EC 2.3.1.9), encoded by WP_045830781.1.
- 3-Oxotetradecanoyl-CoA + CoA -> Acetyl-CoA + Dodecanoyl-CoA (n-C12:0CoA) in the cytosol. 3-ketoacyl-CoA thiolase (EC 2.3.1.9), encoded by WP_045830781.1.
- 3-Oxohexadecanoyl-CoA + CoA -> Acetyl-CoA + Tetradecanoyl-CoA (n-C14:0CoA) in the cytosol. 3-ketoacyl-CoA thiolase (EC 2.3.1.9), encoded by WP_045830781.1.
- L-Glutamate + N-Succinyl-2-L-amino-6-oxoheptanedioate -> 2-Oxoglutarate + N-Succinyl-LL-2,6-diaminoheptanedioate in the cytosol. Succinyldiaminopimelate transaminase (EC 2.6.1.17), encoded by WP_045830641.1.
- D-Fructose -> D-Glucose in the cytosol. Xylose isomerase (EC 5.3.1.5), encoded by WP_045827506.1.